Organism: Ceratophyllum demersum
Source: MapMan bin assignment (PLAZA 5.0)

Genes assigned to this bin (3):
- CDE02G0734
- CDE03G0112
- CDE04G2557

MapMan bin: Cell wall organisation > cutin and suberin > cuticular lipid formation > acyl-reduction pathway > wax ester synthase and diacylglycerol acyltransferase
Identifier: 21.9.1.6.2
Parent bin: Cell wall organisation > cutin and suberin > cuticular lipid formation > acyl-reduction pathway
